Organism: Solanum tuberosum
Source: MapMan bin assignment (Mercator4 v7, UniTato)

Genes assigned to this bin (2):
- Soltu.DM.09G027870
- Soltu.DM.12G003150

MapMan bin: Plant reproduction > gametogenesis > male gametophyt > anther dehiscence > regulatory factor *(ADR)
Identifier: 28.1.1.12.4
Parent bin: Plant reproduction > gametogenesis > male gametophyt > anther dehiscence
